Organism: Nocardia ninae NBRC 108245. Proteins placed by automatic annotation (unreviewed entries).

Member: phosphatidylglycerol--prolipoprotein diacylglyceryl transferase (EC 2.5.1.145). Genes: lgt (NN4_84770, A0A511MUQ5)
  L-cysteinyl-[prolipoprotein] + a 1,2-diacyl-sn-glycero-3-phospho-(1'-sn-glycerol) = an S-1,2-diacyl-sn-glyceryl-L-cysteinyl-[prolipoprotein] + sn-glycerol 1-phosphate + H(+) [RHEA:56712]

Pathway: lipoprotein biosynthesis (diacylglyceryl transfer) (protein modification) in Nocardia ninae NBRC 108245.
